Glycogen biosynthesis in Paenibacillus nuruki

Class: Glycan biosynthesis. Proteins placed by automatic annotation (unreviewed entries).

Member: glucose-1-phosphate adenylyltransferase (EC 2.7.7.27). Genes: glgC (PTI45_03018, A0A1E3L1N0)
  alpha-D-glucose 1-phosphate + ATP + H(+) = ADP-alpha-D-glucose + diphosphate [RHEA:12120]
Member: starch synthase (EC 2.4.1.21). Genes: glgA (PTI45_00475, A0A1E3L895)
  [(1->4)-alpha-D-glucosyl](n) + ADP-alpha-D-glucose = [(1->4)-alpha-D-glucosyl](n+1) + ADP + H(+) [RHEA:18189]
Other members. Genes: glgB (PTI45_00476, A0A1E3L8K3)
